Transport, extracellular in Faecalibacterium prausnitzii ERR1022484 (part 2 of 2)
Subsystem of AGORA2 Faecalibacterium prausnitzii ERR1022484, a genome-scale metabolic model of Faecalibacterium prausnitzii ERR1022484, version 2.01. It holds 134 reactions and 101 genes.

- ATP [cytosol] + Glycylproline [extracellular space] + H2O [cytosol] → ADP [cytosol] + Glycylproline [cytosol] + H+ [cytosol] + phosphate [cytosol]. Glycyl-L-proline transport via ABC system, encoded by (ERR1022484.contigs.RAST.CDS.375 or ERR1022484.contigs.RAST.CDS.2394) or (ERR1022484.contigs.RAST.CDS.377 or ERR1022484.contigs.RAST.CDS.2392) or (ERR1022484.contigs.RAST.CDS.376 or ERR1022484.contigs.RAST.CDS.2393) or (ERR1022484.contigs.RAST.CDS.3008 or ERR1022484.contigs.RAST.CDS.2395 or ERR1022484.contigs.RAST.CDS.282 or ERR1022484.contigs.RAST.CDS.379). MetaNetX MNXR27780.
- ATP [cytosol] + Glycyl-L-tyrosine [extracellular space] + H2O [cytosol] → ADP [cytosol] + Glycyl-L-tyrosine [cytosol] + H+ [cytosol] + phosphate [cytosol]. Glycyl-L-tyrosine transport via ABC system, encoded by (ERR1022484.contigs.RAST.CDS.375 or ERR1022484.contigs.RAST.CDS.2394) or (ERR1022484.contigs.RAST.CDS.2392 or ERR1022484.contigs.RAST.CDS.377) or (ERR1022484.contigs.RAST.CDS.2393 or ERR1022484.contigs.RAST.CDS.376) or (ERR1022484.contigs.RAST.CDS.3008 or ERR1022484.contigs.RAST.CDS.2395 or ERR1022484.contigs.RAST.CDS.282 or ERR1022484.contigs.RAST.CDS.379). MetaNetX MNXR29611.
- Glycine [extracellular space] + H+ [extracellular space] ⇌ Glycine [cytosol] + H+ [cytosol]. Glycine Reversible Transport via Proton Symport, no gene assigned. MetaNetX MNXR100368.
- H2O [extracellular space] ⇌ H2O [cytosol]. H2O Transport via Diffusion, no gene assigned. MetaNetX MNXR98641.
- ATP [cytosol] + H2O [cytosol] + Protoheme [extracellular space] → ADP [cytosol] + H+ [cytosol] + Protoheme [cytosol] + phosphate [cytosol]. Heme transport via ABC system (EC 3.6.3.41), no gene assigned. MetaNetX MNXR76153.
- ATP [cytosol] + H2O [cytosol] + hexanesulfonate [extracellular space] → ADP [cytosol] + H+ [cytosol] + hexanesulfonate [cytosol] + phosphate [cytosol]. hexanesulfonate transport via ABC system, encoded by unknown gene and ERR1022484.contigs.RAST.CDS.1315 and unknown gene. MetaNetX MNXR79916.
- ATP [cytosol] + H2O [cytosol] + Hg2+ [cytosol] → ADP [cytosol] + H+ [cytosol] + Hg2+ [extracellular space] + phosphate [cytosol]. Mercury (Hg+2) ABC transporter, encoded by ERR1022484.contigs.RAST.CDS.285 or ERR1022484.contigs.RAST.CDS.2966 or ERR1022484.contigs.RAST.CDS.905. MetaNetX MNXR2956.
- H+ [extracellular space] + L-histidine [extracellular space] ⇌ H+ [cytosol] + L-histidine [cytosol]. L-histidine reversible transport via proton symport, no gene assigned. MetaNetX MNXR2972.
- Hypoxanthine [extracellular space] ⇌ Hypoxanthine [cytosol]. Hypoxanthine Transport, encoded by ERR1022484.contigs.RAST.CDS.1248. MetaNetX MNXR100749.
- ATP [cytosol] + H2O [cytosol] + L-isoleucine [extracellular space] → ADP [cytosol] + H+ [cytosol] + L-isoleucine [cytosol] + phosphate [cytosol]. L-isoleucine transport via ABC system, encoded by ERR1022484.contigs.RAST.CDS.2023 or ERR1022484.contigs.RAST.CDS.2018 or ERR1022484.contigs.RAST.CDS.2021 or ERR1022484.contigs.RAST.CDS.2022 or ERR1022484.contigs.RAST.CDS.2020. MetaNetX MNXR3094.
- H+ [extracellular space] + L-isoleucine [extracellular space] ⇌ H+ [cytosol] + L-isoleucine [cytosol]. L-isoleucine reversible transport via proton symport, encoded by ERR1022484.contigs.RAST.CDS.1313 or (ERR1022484.contigs.RAST.CDS.1869 or ERR1022484.contigs.RAST.CDS.1870). MetaNetX MNXR3095.
- Inosine [extracellular space] ⇌ Inosine [cytosol]. Transport of Inosine (Diffusion), no gene assigned. MetaNetX MNXR100849.
- ATP [cytosol] + H2O [cytosol] + Isethionic acid [extracellular space] → ADP [cytosol] + H+ [cytosol] + Isethionic acid [cytosol] + phosphate [cytosol]. isethionate transport via ABC system, encoded by unknown gene and ERR1022484.contigs.RAST.CDS.1315 and unknown gene. MetaNetX MNXR3136.
- L-cysteate(1-) [extracellular space] + ATP [cytosol] + H2O [cytosol] → L-cysteate(1-) [cytosol] + ADP [cytosol] + H+ [cytosol] + phosphate [cytosol]. L-cysteate transport via ABC system, encoded by unknown genes and ERR1022484.contigs.RAST.CDS.1315. MetaNetX MNXR27800.
- ATP [cytosol] + H2O [cytosol] + L-leucine [extracellular space] → ADP [cytosol] + H+ [cytosol] + L-leucine [cytosol] + phosphate [cytosol]. L-leucine transport via ABC system, encoded by ERR1022484.contigs.RAST.CDS.2023 or ERR1022484.contigs.RAST.CDS.2018 or ERR1022484.contigs.RAST.CDS.2021 or ERR1022484.contigs.RAST.CDS.2022 or ERR1022484.contigs.RAST.CDS.2020. MetaNetX MNXR3222.
- H+ [extracellular space] + L-leucine [extracellular space] ⇌ H+ [cytosol] + L-leucine [cytosol]. L-leucine reversible transport via proton symport, encoded by ERR1022484.contigs.RAST.CDS.1313 or (ERR1022484.contigs.RAST.CDS.1869 or ERR1022484.contigs.RAST.CDS.1870). MetaNetX MNXR3223.
- H+ [extracellular space] + L-lysine [extracellular space] ⇌ H+ [cytosol] + L-lysine [cytosol]. L-lysine reversible transport via proton symport, no gene assigned. MetaNetX MNXR3355.
- ATP [cytosol] + H2O [cytosol] + Maltose [extracellular space] → ADP [cytosol] + H+ [cytosol] + Maltose [cytosol] + phosphate [cytosol]. maltose transport via ABC system (EC 3.6.3.19), encoded by (ERR1022484.contigs.RAST.CDS.2535 and (ERR1022484.contigs.RAST.CDS.2536 or ERR1022484.contigs.RAST.CDS.1423) and ERR1022484.contigs.RAST.CDS.2534) or ERR1022484.contigs.RAST.CDS.1712. MetaNetX MNXR3403.
- Maltose [extracellular space] + Phosphoenolpyruvate [cytosol] → Maltose 6-phosphate [cytosol] + Pyruvate [cytosol]. maltose transport via PEP:Pyr PTS, encoded by ERR1022484.contigs.RAST.CDS.600 and (ERR1022484.contigs.RAST.CDS.789 or ERR1022484.contigs.RAST.CDS.2719) and ERR1022484.contigs.RAST.CDS.1792 and ERR1022484.contigs.RAST.CDS.600. MetaNetX MNXR3404.
- ATP [cytosol] + H2O [cytosol] + mannotriose (beta-1,4) [extracellular space] → ADP [cytosol] + H+ [cytosol] + mannotriose (beta-1,4) [cytosol] + phosphate [cytosol]. mannotriose transport via ABC transporter, no gene assigned.
- D-Mannose [extracellular space] + Phosphoenolpyruvate [cytosol] → D-Mannose 6-phosphate [cytosol] + Pyruvate [cytosol]. D-mannose transport via PEP:Pyr PTS, encoded by ERR1022484.contigs.RAST.CDS.183 or ((ERR1022484.contigs.RAST.CDS.2719 or ERR1022484.contigs.RAST.CDS.789) and ERR1022484.contigs.RAST.CDS.180 and ERR1022484.contigs.RAST.CDS.181 and ERR1022484.contigs.RAST.CDS.1792 and (ERR1022484.contigs.RAST.CDS.182 or ERR1022484.contigs.RAST.CDS.1802)). MetaNetX MNXR3429.
- H+ [extracellular space] + Melibiose [extracellular space] ⇌ H+ [cytosol] + Melibiose [cytosol]. Melibiose transport in via symport, reversible, encoded by ERR1022484.contigs.RAST.CDS.2518. MetaNetX MNXR3479.
- ATP [cytosol] + H2O [cytosol] + L-methionyl-L-alanine [extracellular space] → ADP [cytosol] + H+ [cytosol] + L-methionyl-L-alanine [cytosol] + phosphate [cytosol]. L-methionyl-L-alanine transport via ABC system, encoded by (ERR1022484.contigs.RAST.CDS.2394 or ERR1022484.contigs.RAST.CDS.375) or (ERR1022484.contigs.RAST.CDS.377 or ERR1022484.contigs.RAST.CDS.2392) or (ERR1022484.contigs.RAST.CDS.376 or ERR1022484.contigs.RAST.CDS.2393) or (ERR1022484.contigs.RAST.CDS.3008 or ERR1022484.contigs.RAST.CDS.379 or ERR1022484.contigs.RAST.CDS.2395 or ERR1022484.contigs.RAST.CDS.282). MetaNetX MNXR79907.
- ATP [cytosol] + H2O [cytosol] + D-Methionine [extracellular space] → ADP [cytosol] + H+ [cytosol] + D-Methionine [cytosol] + phosphate [cytosol]. D-methionine transport via ABC system, encoded by unknown gene and ERR1022484.contigs.RAST.CDS.1365 and ERR1022484.contigs.RAST.CDS.1363. MetaNetX MNXR3489.
- ATP [cytosol] + H2O [cytosol] + L-Methionine Sulfoxide [extracellular space] → ADP [cytosol] + H+ [cytosol] + L-Methionine Sulfoxide [cytosol] + phosphate [cytosol]. L-methionine S-oxide transport via ABC system, encoded by unknown gene and ERR1022484.contigs.RAST.CDS.1365 and ERR1022484.contigs.RAST.CDS.1363. MetaNetX MNXR3496.
- ATP [cytosol] + H2O [cytosol] + L-methionine-R-sulfoxide [extracellular space] → ADP [cytosol] + H+ [cytosol] + L-methionine-R-sulfoxide [cytosol] + phosphate [cytosol]. L-methionine R-oxide transport via ABC system, encoded by unknown gene and ERR1022484.contigs.RAST.CDS.1363 and ERR1022484.contigs.RAST.CDS.1365. MetaNetX MNXR27805.
- ATP [cytosol] + H2O [cytosol] + L-methionine [extracellular space] → ADP [cytosol] + H+ [cytosol] + L-methionine [cytosol] + phosphate [cytosol]. L-methionine transport via ABC system, encoded by ERR1022484.contigs.RAST.CDS.1365 and ERR1022484.contigs.RAST.CDS.1363 and unknown gene. MetaNetX MNXR3503.
- ATP [cytosol] + H2O [cytosol] + magnesium [extracellular space] → ADP [cytosol] + H+ [cytosol] + magnesium [cytosol] + phosphate [cytosol]. magnesium transport via ABC system (EC 3.6.3.2), no gene assigned. MetaNetX MNXR3513.
- Menaquinone 7 [extracellular space] → Menaquinone 7 [cytosol]. Menaquinone secretion (menaquinone 7), no gene assigned. MetaNetX MNXR80882.
- methylammonium [cytosol] ⇌ methylammonium [extracellular space]. Facilitated Diffusion via Aquaporin into Extracellular Space, no gene assigned.
- D-Mannitol [extracellular space] + Phosphoenolpyruvate [cytosol] → D-Mannitol 1-phosphate [cytosol] + Pyruvate [cytosol]. mannitol transport via PEP:Pyr PTS, encoded by ERR1022484.contigs.RAST.CDS.1792 and unknown genes and (ERR1022484.contigs.RAST.CDS.789 or ERR1022484.contigs.RAST.CDS.2719) and unknown gene. MetaNetX MNXR38088.
- H+ [extracellular space] + Mn2+ [extracellular space] → H+ [cytosol] + Mn2+ [cytosol]. manganese transport in via proton symport, no gene assigned. MetaNetX MNXR69476.
- ATP [cytosol] + H2O [cytosol] + 3-(n-Morpholino)Propanesulfonic Acid [extracellular space] → ADP [cytosol] + H+ [cytosol] + 3-(n-Morpholino)Propanesulfonic Acid [cytosol] + phosphate [cytosol]. MOPS transport via ABC system, encoded by unknown gene and ERR1022484.contigs.RAST.CDS.1315 and unknown gene. MetaNetX MNXR79918.
- ATP [cytosol] + H2O [cytosol] + methanesulfonate [extracellular space] → ADP [cytosol] + H+ [cytosol] + methanesulfonate [cytosol] + phosphate [cytosol]. methanesulfonate transport via ABC system (periplasm), encoded by unknown genes and ERR1022484.contigs.RAST.CDS.1315. MetaNetX MNXR3635.
- H+ [cytosol] + Nicotinate [cytosol] ⇌ H+ [extracellular space] + Nicotinate [extracellular space]. Nicotinic acid transport by proton symport reversible, no gene assigned.
- H+ [extracellular space] + Sodium [cytosol] ⇌ H+ [cytosol] + Sodium [extracellular space]. Sodium Proton Antiporter (H:Na Is 1:1), encoded by (ERR1022484.contigs.RAST.CDS.215 or ERR1022484.contigs.RAST.CDS.2543) or (unknown gene and (ERR1022484.contigs.RAST.CDS.2543 or ERR1022484.contigs.RAST.CDS.215)). MetaNetX MNXR101803.
- Ammonium [extracellular space] ⇌ Ammonium [cytosol]. Transport of Ammonium ion (EC 3.2.1.18), no gene assigned. MetaNetX MNXR82602.
- ATP [cytosol] + H2O [cytosol] + Nitrate [extracellular space] → ADP [cytosol] + H+ [cytosol] + Nitrate [cytosol] + phosphate [cytosol]. nitrate transport via ABC system, encoded by ERR1022484.contigs.RAST.CDS.1373. MetaNetX MNXR19979.
- O2 [extracellular space] → O2 [cytosol]. O2 transport in via diffusion, no gene assigned.
- H+ [extracellular space] + octadecanoate (n-C18:0) [extracellular space] → H+ [cytosol] + octadecanoate (n-C18:0) [cytosol]. Octadecanoate transport via proton symport, no gene assigned. MetaNetX MNXR3943.
- H+ [extracellular space] + Orotate [extracellular space] → H+ [cytosol] + Orotate [cytosol]. Orotate Transporter, no gene assigned.
- ATP [cytosol] + H2O [cytosol] + Lead [cytosol] → ADP [cytosol] + H+ [cytosol] + Lead [extracellular space] + phosphate [cytosol]. Lead (Pb+2) ABC transporter, encoded by ERR1022484.contigs.RAST.CDS.905 or ERR1022484.contigs.RAST.CDS.2966 or ERR1022484.contigs.RAST.CDS.285. MetaNetX MNXR94339.
- H+ [extracellular space] + L-phenylalanine [extracellular space] ⇌ H+ [cytosol] + L-phenylalanine [cytosol]. L-phenylalanine reversible transport via proton symport, no gene assigned. MetaNetX MNXR29122.
- ATP [cytosol] + H2O [cytosol] + phosphate [extracellular space] → ADP [cytosol] + H+ [cytosol] + 2 phosphate [cytosol]. phosphate transport via ABC system (EC 3.6.3.27), encoded by ERR1022484.contigs.RAST.CDS.231 and ERR1022484.contigs.RAST.CDS.232 and (ERR1022484.contigs.RAST.CDS.1927 or ERR1022484.contigs.RAST.CDS.230) and ERR1022484.contigs.RAST.CDS.233. MetaNetX MNXR4293.
- 3 Sodium [extracellular space] + phosphate [extracellular space] → 3 Sodium [cytosol] + phosphate [cytosol]. PIt7ir, encoded by ERR1022484.contigs.RAST.CDS.2409 or ERR1022484.contigs.RAST.CDS.2406 or ERR1022484.contigs.RAST.CDS.2823.
- Sodium [extracellular space] + (R)-Pantothenate [extracellular space] → Sodium [cytosol] + (R)-Pantothenate [cytosol]. Pantothenate sodium symporter, no gene assigned. MetaNetX MNXR103054.
- ATP [cytosol] + H2O [cytosol] + Putrescine [extracellular space] → ADP [cytosol] + H+ [cytosol] + phosphate [cytosol] + Putrescine [cytosol]. Putrescine-ABC transport (EC 3.6.3.31), encoded by unknown gene and ERR1022484.contigs.RAST.CDS.3084 and unknown genes and ERR1022484.contigs.RAST.CDS.3083 and ERR1022484.contigs.RAST.CDS.3085 and ERR1022484.contigs.RAST.CDS.3082. MetaNetX MNXR29076.
- ATP [cytosol] + H2O [cytosol] + Pyridoxal [extracellular space] → ADP [cytosol] + H+ [cytosol] + phosphate [cytosol] + Pyridoxal [cytosol]. Pyridoxal transport via ECF transporter, no gene assigned.
- H+ [extracellular space] + Riboflavin [extracellular space] ⇌ H+ [cytosol] + Riboflavin [cytosol]. riboflavin transport in via proton symport reversible, encoded by ERR1022484.contigs.RAST.CDS.3138. MetaNetX MNXR4624.
- Phosphoenolpyruvate [cytosol] + Salicin [extracellular space] → Pyruvate [cytosol] + Salicin 6-phosphate [cytosol]. salicin transport via PEP:Pyr PTS, encoded by (ERR1022484.contigs.RAST.CDS.2887 or ERR1022484.contigs.RAST.CDS.67 or ERR1022484.contigs.RAST.CDS.1012 or ERR1022484.contigs.RAST.CDS.2115) and (ERR1022484.contigs.RAST.CDS.2887 or ERR1022484.contigs.RAST.CDS.2115 or ERR1022484.contigs.RAST.CDS.1012 or ERR1022484.contigs.RAST.CDS.67) and ERR1022484.contigs.RAST.CDS.1792 and (ERR1022484.contigs.RAST.CDS.1012 or ERR1022484.contigs.RAST.CDS.67 or ERR1022484.contigs.RAST.CDS.2115 or ERR1022484.contigs.RAST.CDS.2887) and (ERR1022484.contigs.RAST.CDS.789 or ERR1022484.contigs.RAST.CDS.2719). MetaNetX MNXR55898.
- Phosphoenolpyruvate [cytosol] + D-glucitol [extracellular space] → Pyruvate [cytosol] + D-Sorbitol 6-phosphate [cytosol]. D sorbitol transport via PEPPyr PTS, encoded by unknown gene and ERR1022484.contigs.RAST.CDS.1792 and unknown genes and (ERR1022484.contigs.RAST.CDS.789 or ERR1022484.contigs.RAST.CDS.2719). MetaNetX MNXR4785.
- H+ [extracellular space] + sulfate [extracellular space] ⇌ H+ [cytosol] + sulfate [cytosol]. sulfate transport in via proton symport, no gene assigned. MetaNetX MNXR4870.
- ATP [cytosol] + H2O [cytosol] + Spermidine [extracellular space] → ADP [cytosol] + H+ [cytosol] + phosphate [cytosol] + Spermidine [cytosol]. spermidine transport via ABC system (EC 3.6.3.31), encoded by ERR1022484.contigs.RAST.CDS.3083 and unknown genes and ERR1022484.contigs.RAST.CDS.3084 and ERR1022484.contigs.RAST.CDS.3082 and ERR1022484.contigs.RAST.CDS.3085. MetaNetX MNXR29075.
- ATP [cytosol] + H2O [cytosol] + Stachyose [extracellular space] → ADP [cytosol] + H+ [cytosol] + phosphate [cytosol] + Stachyose [cytosol]. stachyose transport via ABC system (import), no gene assigned.
- H+ [extracellular space] + Succinate [extracellular space] ⇌ H+ [cytosol] + Succinate [cytosol]. succinate transport via proton symport, no gene assigned. MetaNetX MNXR4949.
- Phosphoenolpyruvate [cytosol] + Sucrose [extracellular space] → Pyruvate [cytosol] + Sucrose 6-phosphate [cytosol]. sucrose transport via PEP:Pyr PTS (EC 2.7.1.69), encoded by ERR1022484.contigs.RAST.CDS.1402 and ERR1022484.contigs.RAST.CDS.1792 and ERR1022484.contigs.RAST.CDS.1402 and (ERR1022484.contigs.RAST.CDS.2719 or ERR1022484.contigs.RAST.CDS.789). MetaNetX MNXR4963.
- ATP [cytosol] + H2O [cytosol] + sulfoacetate [extracellular space] → ADP [cytosol] + H+ [cytosol] + phosphate [cytosol] + sulfoacetate [cytosol]. sulfoacetate transport via ABC system, encoded by unknown gene and ERR1022484.contigs.RAST.CDS.1315 and unknown gene. MetaNetX MNXR4964.
- ATP [cytosol] + H2O [cytosol] + Taurine [extracellular space] → ADP [cytosol] + H+ [cytosol] + phosphate [cytosol] + Taurine [cytosol]. taurine transport via ABC system (EC 3.6.3.36), encoded by (unknown gene and ERR1022484.contigs.RAST.CDS.1315 and unknown gene) or ERR1022484.contigs.RAST.CDS.1373. MetaNetX MNXR4988.
- H+ [extracellular space] + Thymidine [extracellular space] ⇌ H+ [cytosol] + Thymidine [cytosol]. Thymidine Transport in via Proton Symport Reversible, no gene assigned. MetaNetX MNXR5042.
- ATP [cytosol] + H2O [cytosol] + Thiamin [extracellular space] → ADP [cytosol] + H+ [cytosol] + phosphate [cytosol] + Thiamin [cytosol]. thiamine transport via ABC system, no gene assigned. MetaNetX MNXR5051.
- Phosphoenolpyruvate [cytosol] + Trehalose [extracellular space] → Pyruvate [cytosol] + alpha,alpha-Trehalose 6-phosphate [cytosol]. trehalose transport via PEP:Pyr PTS (EC 2.7.1.69), encoded by ERR1022484.contigs.RAST.CDS.1792 and (ERR1022484.contigs.RAST.CDS.2719 or ERR1022484.contigs.RAST.CDS.789) and unknown genes. MetaNetX MNXR5126.
- H+ [extracellular space] + L-tryptophan [extracellular space] ⇌ H+ [cytosol] + L-tryptophan [cytosol]. L-tryptophan reversible transport via proton symport, no gene assigned. MetaNetX MNXR5145.
- H+ [extracellular space] + L-tyrosine [extracellular space] ⇌ H+ [cytosol] + L-tyrosine [cytosol]. L-tyrosine reversible transport via proton symport, no gene assigned. MetaNetX MNXR5180.
- H+ [extracellular space] + uracil [extracellular space] ⇌ H+ [cytosol] + uracil [cytosol]. uracil transport in via proton symport reversible, encoded by ERR1022484.contigs.RAST.CDS.2969. MetaNetX MNXR5294.
- ATP [cytosol] + H2O [cytosol] + L-valine [extracellular space] → ADP [cytosol] + H+ [cytosol] + phosphate [cytosol] + L-valine [cytosol]. L-valine transport via ABC system, encoded by ERR1022484.contigs.RAST.CDS.2023 or ERR1022484.contigs.RAST.CDS.2018 or ERR1022484.contigs.RAST.CDS.2021 or ERR1022484.contigs.RAST.CDS.2022 or ERR1022484.contigs.RAST.CDS.2020. MetaNetX MNXR5322.
- H+ [extracellular space] + L-valine [extracellular space] ⇌ H+ [cytosol] + L-valine [cytosol]. L-valine reversible transport via proton symport, encoded by ERR1022484.contigs.RAST.CDS.1313 or (ERR1022484.contigs.RAST.CDS.1870 or ERR1022484.contigs.RAST.CDS.1869). MetaNetX MNXR5323.
- H+ [extracellular space] + Xanthine [extracellular space] → H+ [cytosol] + Xanthine [cytosol]. xanthine transport in via proton symport, no gene assigned.
- aldehydo-D-xylose [extracellular space] ⇌ aldehydo-D-xylose [cytosol]. D-Xylose Reversible Transport, encoded by ERR1022484.contigs.RAST.CDS.3188 or ERR1022484.contigs.RAST.CDS.1382. MetaNetX MNXR105270.
- L-glutamate [extracellular space] + Sodium [extracellular space] → L-glutamate [cytosol] + Sodium [cytosol]. Major Facilitator (Mfs) Tcdb:2.A.18.6.3, encoded by ERR1022484.contigs.RAST.CDS.649.
- Chloride [extracellular space] ⇌ Chloride [cytosol]. Major Facilitator(MFS) TCDB:2.A.1.14.6, no gene assigned. MetaNetX MNXR1218.
- ATP [cytosol] + Cu2+ [extracellular space] + H2O [cytosol] → ADP [cytosol] + Cu2+ [cytosol] + H+ [cytosol] + phosphate [cytosol]. Copper transport via ABC system (EC 3.6.3.4), encoded by ERR1022484.contigs.RAST.CDS.905 or ERR1022484.contigs.RAST.CDS.285 or ERR1022484.contigs.RAST.CDS.2966. MetaNetX MNXR19990.
- ATP [cytosol] + Cu2+ [cytosol] + H2O [cytosol] → ADP [cytosol] + Cu2+ [extracellular space] + H+ [cytosol] + phosphate [cytosol]. Copper export via ATPase (EC 3.6.3, 3.6.3.4), encoded by ERR1022484.contigs.RAST.CDS.2966 or ERR1022484.contigs.RAST.CDS.285 or ERR1022484.contigs.RAST.CDS.905. MetaNetX MNXR19990.
- potassium [extracellular space] ⇌ potassium [cytosol]. potassium transport via uniport reversible (facilitated diffusion), no gene assigned. MetaNetX MNXR3189.
- H+ [extracellular space] + potassium [cytosol] → H+ [cytosol] + potassium [extracellular space]. potassium proton antiporter irreversible, encoded by (ERR1022484.contigs.RAST.CDS.1952 or ERR1022484.contigs.RAST.CDS.3201) or ERR1022484.contigs.RAST.CDS.2491 or (ERR1022484.contigs.RAST.CDS.3200 or ERR1022484.contigs.RAST.CDS.2490 or ERR1022484.contigs.RAST.CDS.608 or ERR1022484.contigs.RAST.CDS.609).
- H+ [extracellular space] + potassium [extracellular space] + Zinc [cytosol] ⇌ H+ [cytosol] + potassium [cytosol] + Zinc [extracellular space]. Zinc transport out via antiport, no gene assigned. MetaNetX MNXR27629.